Tetrahydrofolate biosynthesis in Pseudomonas thivervalensis

Class: Cofactor biosynthesis. Proteins placed by automatic annotation (unreviewed entries).

Sub-pathway: 2-amino-4-hydroxy-6-hydroxymethyl-7,8-dihydropteridine diphosphate from 7,8-dihydroneopterin triphosphate
Step 3 of 4: dihydroneopterin aldolase (EC 4.1.2.25); 7,8-dihydroneopterin epimerase (EC 5.1.99.8). Genes: folB (CEQ51_25775, A0A176NKK9)
  7,8-dihydroneopterin = 6-hydroxymethyl-7,8-dihydropterin + glycolaldehyde [RHEA:10540]
  7,8-dihydroneopterin = 7,8-dihydromonapterin [RHEA:45328]

Sub-pathway: 7,8-dihydrofolate from 2-amino-4-hydroxy-6-hydroxymethyl-7,8-dihydropteridine diphosphate and 4-aminobenzoate
Step 1 of 2: dihydropteroate synthase (EC 2.5.1.15). Genes: folP (CEQ51_16135, A0A176NP24)
  (7,8-dihydropterin-6-yl)methyl diphosphate + 4-aminobenzoate = 7,8-dihydropteroate + diphosphate [RHEA:19949]
Step 2 of 2: tetrahydrofolate synthase (EC 6.3.2.17); dihydrofolate synthase (EC 6.3.2.12). Genes: CEQ51_00450 (A0A2Z4ZKF7)
  (6S)-5,6,7,8-tetrahydrofolyl-(gamma-L-Glu)(n) + L-glutamate + ATP = (6S)-5,6,7,8-tetrahydrofolyl-(gamma-L-Glu)(n+1) + ADP + phosphate + H(+) [RHEA:10580]
  7,8-dihydropteroate + L-glutamate + ATP = 7,8-dihydrofolate + ADP + phosphate + H(+) [RHEA:23584]
  10-formyltetrahydrofolyl-(gamma-L-Glu)(n) + L-glutamate + ATP = 10-formyltetrahydrofolyl-(gamma-L-Glu)(n+1) + ADP + phosphate + H(+) [RHEA:51904]
  (6R)-5,10-methylenetetrahydrofolyl-(gamma-L-Glu)(n) + L-glutamate + ATP = (6R)-5,10-methylenetetrahydrofolyl-(gamma-L-Glu)(n+1) + ADP + phosphate + H(+) [RHEA:51912]

Sub-pathway: 5,6,7,8-tetrahydrofolate from 7,8-dihydrofolate
Step 1 of 1: dihydrofolate reductase (EC 1.5.1.3). Genes: CEQ51_26815 (A0A2Z5A1H9)
  (6S)-5,6,7,8-tetrahydrofolate + NADP(+) = 7,8-dihydrofolate + NADPH + H(+) [RHEA:15009]

Not placed at a step:
Other members. Genes: folK (CEQ51_05445, A0A2Z4ZGB6), folK (CEQ51_25770, A0A2Z4ZZH0)
